One subsystem of 16bestgem Heterosigma akashiwo, a genome-scale metabolic model of Heterosigma akashiwo: 5 reactions and 44 genes.

1. GSHTRAN-RXN
   glutathione + RX -> a glutathione-S-conjugate + Halide  (cytosol)
   Genes: (H_akashiwo_Contig270_5_1) or (H_akashiwo_Contig926_6_1) or (H_akashiwo_Contig43_31_1) or (H_akashiwo_Contig450_16_1 and H_akashiwo_Contig505_5_1) or (H_akashiwo_Contig1053_1_2) or (H_akashiwo_Contig408_4_1) or (H_akashiwo_Contig469_9_1) or (H_akashiwo_Contig6_112_1) or (H_akashiwo_Contig2657_3_1) or (H_akashiwo_Contig587_7_1 and H_akashiwo_Contig39_25_1 and H_akashiwo_Contig794_2_1) or (H_akashiwo_Contig468_11_1) or (H_akashiwo_Contig1183_3_1) or (H_akashiwo_Contig66_27_1) or (H_akashiwo_Contig450_16_1 and H_akashiwo_Contig58_14_1 and H_akashiwo_Contig505_5_1 and H_akashiwo_Contig9_84_1) or (H_akashiwo_Contig41_4_1 and H_akashiwo_Contig1172_1_1) or (H_akashiwo_Contig1228_2_1) or (H_akashiwo_Contig344_3_1 and H_akashiwo_Contig334_15_1) or (H_akashiwo_Contig13_99_1) or (H_akashiwo_Contig1155_8_1) or (H_akashiwo_Contig27_52_1) or (H_akashiwo_Contig520_12_1 and H_akashiwo_Contig2657_3_1) or (H_akashiwo_Contig977_1_1) or (H_akashiwo_Contig148_19_1 and H_akashiwo_Contig711_2_1 and H_akashiwo_Contig148_20_2) or (H_akashiwo_Contig3445_1_1 and H_akashiwo_Contig1228_2_1 and H_akashiwo_Contig3356_1_1) or (H_akashiwo_Contig382_6_1 and H_akashiwo_Contig687_4_1 and H_akashiwo_Contig57_29_3 and H_akashiwo_Contig589_11_1) or (H_akashiwo_Contig58_14_1 and H_akashiwo_Contig9_84_1) or (H_akashiwo_Contig3445_1_1 and H_akashiwo_Contig43_31_1 and H_akashiwo_Contig1228_2_1 and H_akashiwo_Contig3356_1_1) or (H_akashiwo_Contig687_4_1 and H_akashiwo_Contig57_29_3) or (H_akashiwo_Contig1911_1_1) or (H_akashiwo_Contig95_22_6) or (H_akashiwo_Contig116_14_1)

2. RXN-6641
   a glutathione-S-conjugate + H2O -> an (L-cysteinylglycine)-S-conjugate + L-glutamate  (cytosol)
   Genes: H_akashiwo_Contig80_20_1

3. ABC-type glutathione S-conjugate transporter
   a glutathione-S-conjugate [cytosol] + ATP [cytosol] + H2O [cytosol] -> a glutathione-S-conjugate [extracellular] + ADP [cytosol] + phosphate [cytosol] + H+ [cytosol]
   Genes: (H_akashiwo_Contig1417_11_1) or (H_akashiwo_Contig2638_2_1) or (H_akashiwo_Contig2465_1_1)

4. RXN-15124
   2-aminoprop-2-enoate -> 2-iminopropanoate  (cytosol)

5. RXN-15127
   2-iminopropanoate + H2O -> pyruvate + ammonium  (cytosol)

Genes: H_akashiwo_Contig270_5_1, H_akashiwo_Contig926_6_1, H_akashiwo_Contig43_31_1, H_akashiwo_Contig450_16_1, H_akashiwo_Contig505_5_1, H_akashiwo_Contig1053_1_2, H_akashiwo_Contig408_4_1, H_akashiwo_Contig469_9_1, H_akashiwo_Contig6_112_1, H_akashiwo_Contig2657_3_1, H_akashiwo_Contig587_7_1, H_akashiwo_Contig39_25_1, H_akashiwo_Contig794_2_1, H_akashiwo_Contig468_11_1, H_akashiwo_Contig1183_3_1, H_akashiwo_Contig66_27_1, H_akashiwo_Contig58_14_1, H_akashiwo_Contig9_84_1, H_akashiwo_Contig41_4_1, H_akashiwo_Contig1172_1_1, H_akashiwo_Contig1228_2_1, H_akashiwo_Contig344_3_1, H_akashiwo_Contig334_15_1, H_akashiwo_Contig13_99_1, H_akashiwo_Contig1155_8_1, H_akashiwo_Contig27_52_1, H_akashiwo_Contig520_12_1, H_akashiwo_Contig977_1_1, H_akashiwo_Contig148_19_1, H_akashiwo_Contig711_2_1, H_akashiwo_Contig148_20_2, H_akashiwo_Contig3445_1_1, H_akashiwo_Contig3356_1_1, H_akashiwo_Contig382_6_1, H_akashiwo_Contig687_4_1, H_akashiwo_Contig57_29_3, H_akashiwo_Contig589_11_1, H_akashiwo_Contig1911_1_1, H_akashiwo_Contig95_22_6, H_akashiwo_Contig116_14_1, H_akashiwo_Contig80_20_1, H_akashiwo_Contig1417_11_1, H_akashiwo_Contig2638_2_1, H_akashiwo_Contig2465_1_1

Subsystem: glutathione-mediated detoxification I